Xylan degradation in Jaapia argillacea MUCL 33604

Class: Glycan degradation. Proteins placed by automatic annotation (unreviewed entries).

Other members. Genes: JAAARDRAFT_154183 (A0A067PWC0)
